# Protein homeostasis > proteolysis > serine-type peptidase activities > S1-class protease (Deg)

Organism: Trochodendron aralioides
Source: MapMan bin assignment (PLAZA 5.0)

Genes assigned to this bin (13):
TAR622G0661, TAR629G2625, TAR371G0427, TAR374G0579, TAR362G1097, TAR627G0692, TAR622G0566, TAR371G0382, TAR362G0613, TAR633G2047, TAR629G0889, TAR371G0404, TAR629G1635

Identifier: 19.4.2.3
Parent bin: Protein homeostasis > proteolysis > serine-type peptidase activities
